(R)-mevalonate degradation in Chryseobacterium arachidis

Class: Metabolic intermediate metabolism. Proteins placed by automatic annotation (unreviewed entries).

Sub-pathway: (S)-3-hydroxy-3-methylglutaryl-CoA from (R)-mevalonate
Step 1 of 1: hydroxymethylglutaryl-CoA reductase (EC 1.1.1.88). Genes: SAMN05443633_103233 (A0A1M4ZQH0)
  (R)-mevalonate + 2 NAD(+) + CoA = (3S)-3-hydroxy-3-methylglutaryl-CoA + 2 NADH + 2 H(+) [RHEA:14833]
